# Bacteroides faecis BFG-493

Carbohydrate-active enzymes of this genome, by CAZy family (locus or protein name [GenBank protein]).
Taxonomy ID: 674529
Lineage: cellular organisms; Bacteria; Pseudomonadati; FCB group; Bacteroidota/Chlorobiota group; Bacteroidota; Bacteroidia; Bacteroidales; Bacteroidaceae; Bacteroides
Glycoside Hydrolases (GH) in 226 proteins; GlycosylTransferases (GT) in 85 proteins; Polysaccharide Lyases (PL) in 22 proteins; Carbohydrate Esterases (CE) in 20 proteins; Carbohydrate-Binding Modules (CBM) in 33 proteins

GH2
  NXY18_04170 [UVQ60617.1]
  NXY18_09030 [UVQ61468.1]
  NXY18_06000 [UVQ60927.1]
  NXY18_22660 [UVQ62206.1]
  NXY18_05185 [UVQ60793.1]
  NXY18_11580 [UVQ61900.1]
  NXY18_02015 [UVQ60246.1]
  NXY18_24430 [UVQ59670.1]
  NXY18_18365 [UVQ58653.1]
  NXY18_23040 [UVQ59432.1]
  NXY18_18315 [UVQ58644.1]
  NXY18_08545 [UVQ61378.1]
  NXY18_19775 [UVQ58895.1]
  NXY18_05980 [UVQ60924.1]
  NXY18_03075 [UVQ62046.1]
  NXY18_04980 [UVQ60757.1]
  NXY18_03100 [UVQ60433.1]
  NXY18_09060 [UVQ61474.1]
GH2+CBM32
  NXY18_08665 [UVQ61401.1]
  NXY18_01480 [UVQ60157.1]
GH3
  NXY18_03700 [UVQ60535.1]
  NXY18_05010 [UVQ60761.1]
  NXY18_04290 [UVQ60638.1]
  NXY18_04230 [UVQ60628.1]
  NXY18_24130 (BglX) [UVQ59619.1]
  NXY18_22525 [UVQ59350.1]
  NXY18_10350 [UVQ61694.1]
  NXY18_06505 (BglX) [UVQ61023.1]
  NXY18_01520 [UVQ60165.1]
GH13
  NXY18_06960 [UVQ61103.1]
  NXY18_16205 [UVQ58285.1]
  NXY18_11495 (PulA) [UVQ61887.1]
GH13+CBM58+GH13
  NXY18_06930 [UVQ61097.1]
GH15
  NXY18_01440 [UVQ60154.1]
GH16
  NXY18_01820 [UVQ60217.1]
  NXY18_02845 [UVQ60388.1]
  NXY18_02735 [UVQ60368.1]
GH16+GH43
  NXY18_06860 [UVQ61085.1]
GH18
  NXY18_18620 [UVQ58691.1]
  NXY18_11550 [UVQ61895.1]
  NXY18_22550 [UVQ59355.1]
  NXY18_02910 [UVQ60401.1]
  NXY18_18570 [UVQ58682.1]
  NXY18_13980 [UVQ57909.1]
  NXY18_18600 [UVQ58687.1]
  NXY18_03930 [UVQ60576.1]
  NXY18_13985 [UVQ57910.1]
  NXY18_08365 [UVQ61347.1]
  NXY18_07180 [UVQ61144.1]
  NXY18_10380 [UVQ61698.1]
GH20
  NXY18_07740 [UVQ61238.1]
  NXY18_10315 [UVQ61689.1]
  NXY18_18635 [UVQ58694.1]
  NXY18_19800 [UVQ58898.1]
  NXY18_22455 [UVQ59336.1]
  NXY18_11575 [UVQ61899.1]
  NXY18_19780 [UVQ58896.1]
GH23
  NXY18_21095 [UVQ62184.1]
  NXY18_23870 [UVQ59576.1]
GH23+CBM50
  NXY18_08435 [UVQ61360.1]
GH24
  NXY18_15070 [UVQ58097.1]
GH25
  NXY18_20550 [UVQ59030.1]
GH27
  NXY18_04010 [UVQ60591.1]
  NXY18_21565 [UVQ59202.1]
GH27+CBM35
  NXY18_01915 [UVQ60231.1]
  NXY18_09075 [UVQ61476.1]
GH28
  NXY18_09110 (fragment) [UVQ61483.1]
  NXY18_08935 [UVQ61449.1]
  NXY18_09055 [UVQ61473.1]
  NXY18_09045 [UVQ61471.1]
  NXY18_18485 [UVQ58668.1]
  NXY18_09095 (fragment) [UVQ61480.1]
  NXY18_09010 [UVQ61464.1]
  NXY18_09020 [UVQ61466.1]
  NXY18_09100 (fragment) [UVQ61481.1]
  NXY18_09105 (fragment) [UVQ61482.1]
  NXY18_21455 [UVQ59187.1]
  NXY18_09320 [UVQ61516.1]
GH29
  NXY18_23995 [UVQ59599.1]
  NXY18_06565 [UVQ61035.1]
  NXY18_22530 [UVQ59351.1]
  NXY18_11585 [UVQ62113.1]
  NXY18_07375 [UVQ61178.1]
GH29+CBMnc
  NXY18_08195 [UVQ62094.1]
GH30
  NXY18_04225 [UVQ60627.1]
  NXY18_03900 [UVQ60571.1]
  NXY18_03840 [UVQ60560.1]
GH31
  NXY18_04095 [UVQ60607.1]
  NXY18_04100 [UVQ62062.1]
  NXY18_03775 [UVQ62060.1]
  NXY18_21560 [UVQ59201.1]
GH32
  NXY18_00465 [UVQ59981.1]
  NXY18_00415 [UVQ59971.1]
  NXY18_04085 [UVQ60605.1]
  NXY18_10950 [UVQ61793.1]
GH35
  NXY18_08985 [UVQ61459.1]
GH35+CBM32
  NXY18_06775 [UVQ61073.1]
  NXY18_20640 [UVQ59046.1]
GH36
  NXY18_04250 [UVQ60632.1]
  NXY18_04240 [UVQ60630.1]
  NXY18_03755 [UVQ60544.1]
  NXY18_07370 [UVQ61177.1]
GH38
  NXY18_07295 [UVQ61163.1]
  NXY18_08655 [UVQ61399.1]
GH42
  NXY18_09040 [UVQ61470.1]
GH43
  NXY18_03680 [UVQ62057.1]
  NXY18_24135 [UVQ59620.1]
  NXY18_20260 [UVQ58978.1]
  NXY18_18500 [UVQ58671.1]
  NXY18_06780 [UVQ61074.1]
  NXY18_03800 [UVQ60552.1]
  NXY18_03125 [UVQ62048.1]
  NXY18_06020 [UVQ62081.1]
  NXY18_20770 [UVQ59070.1]
  NXY18_03150 [UVQ60440.1]
  NXY18_20305 [UVQ58986.1]
  NXY18_06010 [UVQ60929.1]
  NXY18_06865 [UVQ61086.1]
  NXY18_03070 [UVQ60428.1]
  NXY18_05870 [UVQ60908.1]
  NXY18_20270 [UVQ58980.1]
GH43+CBM91
  NXY18_21360 [UVQ59171.1]
  NXY18_09090 [UVQ61479.1]
  NXY18_08775 [UVQ61420.1]
GH43+GH43+CBMnc
  NXY18_09035 [UVQ61469.1]
GH51
  NXY18_20350 [UVQ58994.1]
  NXY18_20265 [UVQ58979.1]
GH53
  NXY18_23035 [UVQ62211.1]
GH57
  NXY18_09885 [UVQ61612.1]
GH66
  NXY18_04105 [UVQ60608.1]
GH73
  NXY18_17440 [UVQ58498.1]
GH73+CBM50
  NXY18_12580 [UVQ57673.1]
GH76
  NXY18_06025 [UVQ60930.1]
  NXY18_07355 [UVQ61174.1]
  NXY18_05015 [UVQ60762.1]
  NXY18_07310 [UVQ61166.1]
  NXY18_03120 [UVQ60436.1]
  NXY18_24195 [UVQ59631.1]
GH78
  NXY18_18490 [UVQ58669.1]
  NXY18_08675 [UVQ61402.1]
  NXY18_09065 [UVQ61475.1]
  NXY18_01705 [UVQ60197.1]
  NXY18_11735 [UVQ61926.1]
  NXY18_01710 [UVQ60198.1]
GH84
  NXY18_10320 [UVQ61690.1]
GH88
  NXY18_05240 [UVQ60802.1]
  NXY18_23140 [UVQ59450.1]
  NXY18_21355 [UVQ59170.1]
GH89
  NXY18_03370 [UVQ60478.1]
  NXY18_10155 [UVQ61658.1]
GH92
  NXY18_06055 [UVQ60934.1]
  NXY18_08385 [UVQ61351.1]
  NXY18_01660 (fragment) [UVQ60189.1]
  NXY18_08765 [UVQ61419.1]
  NXY18_07285 [UVQ61161.1]
  NXY18_07290 [UVQ61162.1]
  NXY18_08760 [UVQ61418.1]
  NXY18_08245 [UVQ61324.1]
  NXY18_04235 [UVQ60629.1]
  NXY18_08660 [UVQ61400.1]
  NXY18_08405 [UVQ61355.1]
  NXY18_07320 [UVQ62087.1]
  NXY18_06040 [UVQ60932.1]
  NXY18_08235 [UVQ61322.1]
  NXY18_24165 [UVQ59626.1]
  NXY18_08230 [UVQ61321.1]
  NXY18_08390 [UVQ61352.1]
GH95
  NXY18_04260 [UVQ60633.1]
  NXY18_08895 [UVQ61441.1]
  NXY18_22670 [UVQ59370.1]
  NXY18_23100 [UVQ62213.1]
  NXY18_18445 [UVQ62164.1]
  NXY18_23135 [UVQ59449.1]
GH97
  NXY18_21555 [UVQ59200.1]
  NXY18_03905 [UVQ60572.1]
  NXY18_02695 [UVQ60362.1]
  NXY18_04300 [UVQ60640.1]
  NXY18_24125 [UVQ59618.1]
  NXY18_06955 [UVQ61102.1]
  NXY18_06800 [UVQ61075.1]
GH105
  NXY18_08840 [UVQ61431.1]
  NXY18_03110 [UVQ62047.1]
  NXY18_09265 [UVQ62095.1]
  NXY18_03085 [UVQ60430.1]
  NXY18_03360 [UVQ62054.1]
  NXY18_18450 [UVQ58664.1]
  NXY18_03105 [UVQ60434.1]
  NXY18_06875 [UVQ61087.1]
GH106
  NXY18_18330 [UVQ58646.1]
  NXY18_09005 [UVQ61463.1]
GH110
  NXY18_09635 [UVQ61569.1]
GH115
  NXY18_04175 [UVQ60618.1]
  NXY18_03375 [UVQ60479.1]
  NXY18_06005 [UVQ60928.1]
GH123
  NXY18_22460 [UVQ59337.1]
GH125
  NXY18_07305 [UVQ61165.1]
  NXY18_06045 [UVQ62083.1]
GH127
  NXY18_06810 [UVQ61077.1]
  NXY18_05975 [UVQ60923.1]
  NXY18_18415 [UVQ58660.1]
GH130
  NXY18_03850 [UVQ60562.1]
  NXY18_03090 [UVQ60431.1]
  NXY18_18545 [UVQ58677.1]
  NXY18_07300 [UVQ61164.1]
GH133
  NXY18_09875 [UVQ61610.1]
GH137+GH2+CBM57+CBM97
  NXY18_18390 [UVQ58657.1]
GH138
  NXY18_18395 [UVQ58658.1]
GH139
  NXY18_18320 [UVQ58645.1]
GH143+GH142
  NXY18_18495 [UVQ58670.1]
GH144
  NXY18_06500 [UVQ61022.1]
GH146
  NXY18_20345 [UVQ58993.1]
GH147
  NXY18_23015 [UVQ59428.1]
GH154
  NXY18_03815 [UVQ60555.1]
  NXY18_06825 [UVQ61079.1]
GH163
  NXY18_18555 [UVQ58679.1]
GH171
  NXY18_25680 [UVQ59896.1]
GH172
  NXY18_00440 [UVQ59976.1]
  NXY18_00430 [UVQ59974.1]
GH182
  NXY18_03080 [UVQ60429.1]
GH195+GH43
  NXY18_10905 [UVQ61787.1]
GHnc
  NXY18_00435 [UVQ59975.1]
GT1
  NXY18_12930 (fragment) [UVQ57734.1]
GT2
  NXY18_13615 [UVQ57852.1]
  NXY18_19055 [UVQ58770.1]
  NXY18_20135 (fragment) [UVQ58956.1]
  NXY18_18980 [UVQ58758.1]
  NXY18_05415 [UVQ60832.1]
  NXY18_06910 [UVQ61093.1]
  NXY18_05370 [UVQ60824.1]
  NXY18_23470 [UVQ59501.1]
  NXY18_25010 [UVQ59776.1]
  NXY18_03600 [UVQ60520.1]
  NXY18_13625 [UVQ57853.1]
  NXY18_18975 [UVQ58757.1]
  NXY18_20190 [UVQ58966.1]
  NXY18_20825 [UVQ59079.1]
  NXY18_13600 [UVQ57849.1]
  NXY18_11220 [UVQ61840.1]
  NXY18_09775 (fragment) [UVQ61591.1]
  NXY18_00045 [UVQ62231.1]
  NXY18_05375 [UVQ60825.1]
  NXY18_05475 (fragment) [UVQ60841.1]
  NXY18_19065 [UVQ58772.1]
  NXY18_03320 [UVQ60471.1]
  NXY18_05350 [UVQ60821.1]
  NXY18_06650 [UVQ61050.1]
  NXY18_11225 [UVQ61841.1]
  NXY18_09780 (fragment) [UVQ61592.1]
  NXY18_20150 (fragment) [UVQ58959.1]
  NXY18_19725 [UVQ58887.1]
  NXY18_05380 [UVQ60826.1]
  NXY18_24960 [UVQ59767.1]
  NXY18_05480 (fragment) [UVQ60842.1]
GT2+GTnc
  NXY18_05345 [UVQ60820.1]
GT3
  NXY18_13925 [UVQ57900.1]
GT4
  NXY18_20155 (fragment) [UVQ58960.1]
  NXY18_14825 [UVQ58055.1]
  NXY18_24985 [UVQ59771.1]
  NXY18_09785 [UVQ61593.1]
  NXY18_03185 (fragment) [UVQ60446.1]
  NXY18_09770 [UVQ61590.1]
  NXY18_00030 [UVQ59905.1]
  NXY18_05365 [UVQ60823.1]
  NXY18_03500 [UVQ60503.1]
  NXY18_19040 [UVQ58767.1]
  NXY18_03490 [UVQ60501.1]
  NXY18_11235 (fragment) [UVQ61843.1]
  NXY18_09880 [UVQ61611.1]
  NXY18_05355 [UVQ60822.1]
  NXY18_05360 [UVQ62074.1]
  NXY18_14860 (fragment) [UVQ58060.1]
  NXY18_19045 (fragment) [UVQ58768.1]
  NXY18_11240 (fragment) [UVQ61844.1]
  NXY18_19705 (fragment) [UVQ58883.1]
  NXY18_19730 [UVQ58888.1]
  NXY18_14865 (fragment) [UVQ58061.1]
  NXY18_20870 (fragment) [UVQ59086.1]
  NXY18_03595 [UVQ60519.1]
  NXY18_24990 (fragment) [UVQ59772.1]
  NXY18_19050 (fragment) [UVQ58769.1]
GT5
  NXY18_09895 (fragment) [UVQ61614.1]
GT14
  NXY18_05405 [UVQ60831.1]
GT19
  NXY18_08460 (LpxB) [UVQ61365.1]
GT20
  NXY18_01435 [UVQ60153.1]
GT25
  NXY18_13595 [UVQ57848.1]
GT28
  NXY18_05780 (MurG) [UVQ62078.1]
GT30
  NXY18_02375 [UVQ60310.1]
GT32+GT4
  NXY18_03190 (fragment) [UVQ60447.1]
GT35
  NXY18_13930 [UVQ57901.1]
GT51
  NXY18_21275 (PbpC) [UVQ59158.1]
  NXY18_19125 (MtgA) [UVQ58783.1]
  NXY18_01080 (fragment) [UVQ60091.1]
  NXY18_15975 [UVQ58245.1]
GT101
  NXY18_19035 [UVQ58766.1]
GT119
  NXY18_05785 [UVQ60895.1]
  NXY18_07470 (RodA) [UVQ61194.1]
GT121
  NXY18_06115 [UVQ60946.1]
GT124
  NXY18_11230 [UVQ61842.1]
GT129
  NXY18_13610 (fragment) [UVQ57851.1]
  NXY18_13605 (fragment) [UVQ57850.1]
GTnc
  NXY18_09765 [UVQ61589.1]
  NXY18_19015 [UVQ58763.1]
  NXY18_05330 [UVQ60817.1]
  NXY18_12880 [UVQ57726.1]
PL1
  NXY18_08880 [UVQ61438.1]
  NXY18_08875 [UVQ61437.1]
  NXY18_08905 (fragment) [UVQ61443.1]
  NXY18_18510 [UVQ58673.1]
PL8
  NXY18_23125 [UVQ59447.1]
  NXY18_05095 [UVQ60777.1]
  NXY18_05250 [UVQ62073.1]
PL9
  NXY18_09300 (fragment) [UVQ61513.1]
  NXY18_09235 [UVQ61506.1]
PL10
  NXY18_00560 (PelA) [UVQ60000.1]
PL12
  NXY18_23145 [UVQ59451.1]
  NXY18_23105 [UVQ59443.1]
PL15
  NXY18_23165 [UVQ59454.1]
PL17
  NXY18_04195 (fragment) [UVQ60621.1]
  NXY18_04190 (fragment) [UVQ62065.1]
PL26
  NXY18_09245 [UVQ61508.1]
PL29
  NXY18_05115 (fragment) [UVQ60781.1]
  NXY18_05120 (fragment) [UVQ60782.1]
  NXY18_05125 (fragment) [UVQ60783.1]
PL33
  NXY18_10400 [UVQ61702.1]
PL40
  NXY18_21470 [UVQ59188.1]
PL42
  NXY18_06870 [UVQ62085.1]
CE4
  NXY18_04740 [UVQ60715.1]
CE7
  NXY18_01715 [UVQ60199.1]
CE8
  NXY18_08845 [UVQ61432.1]
CE9
  NXY18_15630 (NagA) [UVQ58186.1]
  NXY18_15625 (NagA) [UVQ58185.1]
CE11
  NXY18_09405 [UVQ61532.1]
CE12
  NXY18_09025 [UVQ61467.1]
  NXY18_09285 [UVQ61512.1]
CE12+CE12
  NXY18_09250 [UVQ61509.1]
CE12+CE8
  NXY18_08850 [UVQ61433.1]
CE12+CEnc
  NXY18_09280 [UVQ61511.1]
CE20
  NXY18_19795 [UVQ58897.1]
  NXY18_19885 [UVQ58913.1]
  NXY18_19855 [UVQ58908.1]
  NXY18_08755 [UVQ61417.1]
  NXY18_04340 [UVQ60647.1]
  NXY18_04185 [UVQ60620.1]
  NXY18_04245 [UVQ60631.1]
CBM6
  NXY18_04265 [UVQ60634.1]
CBM32
  NXY18_03730 [UVQ60539.1]
  NXY18_03910 [UVQ60573.1]
  NXY18_08500 [UVQ61370.1]
  NXY18_03735 [UVQ60540.1]
  NXY18_04155 [UVQ60615.1]
  NXY18_09600 [UVQ62099.1]
CBM50
  NXY18_18035 [UVQ58602.1]
  NXY18_08050 [UVQ61290.1]
CBM62
  NXY18_15540 [UVQ58175.1]
  NXY18_06100 [UVQ60943.1]
  NXY18_02905 (fragment) [UVQ60400.1]
CBM93+GH33
  NXY18_19805 [UVQ58899.1]
CBMnc
  NXY18_15505 [UVQ58169.1]
  NXY18_09750 [UVQ61586.1]
  NXY18_09740 [UVQ61584.1]
  NXY18_09605 [UVQ61563.1]